Corynebacterium-Pseudopelargi (paromita98/RECONSTRUCTION-OF-GENOME-SCALE-METABOLIC-MODEL): nucleoside and nucleotide degradation (archaea)
Organism: Corynebacterium pseudopelargi
11 reactions.

reaction | equation | compartment | EC | gene rule | PMID
rxn01138_c0: Adenosine:phosphate alpha-D-ribosyltransferase | Phosphate + Adenosine <-> Adenine + Ribose 1-phosphate | cytosol | 2.4.2.1 | - | -
rxn01859_c0: Deoxyadenosine:orthophosphate ribosyltransferase | Phosphate + Deoxyadenosine <-> Adenine + deoxyribose-1-phosphate | cytosol | 2.4.2.1 | - | -
rxn01446_c0: Deoxyguanosine:orthophosphate ribosyltransferase | Phosphate + Deoxyguanosine <-> Guanine + deoxyribose-1-phosphate | cytosol | 2.4.2.1 | - | -
rxn01548_c0: guanosine:phosphate alpha-D-ribosyltransferase | Phosphate + Guanosine <-> Ribose 1-phosphate + Guanine | cytosol | 2.4.2.1 | - | -
rxn01358_c0: inosine:phosphate alpha-D-ribosyltransferase | Phosphate + Inosine <-> Ribose 1-phosphate + HYXN | cytosol | 2.4.2.1 | - | -
rxn01985_c0: Deoxyinosine:orthophosphate ribosyltransferase | Phosphate + Deoxyinosine <-> HYXN + deoxyribose-1-phosphate | cytosol | 2.4.2.1 | - | -
rxn01799_c0: deoxyuridine:orthophosphate 2-deoxy-D-ribosyltransferase | Phosphate + Deoxyuridine <-> Uracil + deoxyribose-1-phosphate | cytosol | 2.4.2.1 | - | -
rxn01684_c0: purine-nucleoside:phosphate ribosyltransferase | Phosphate + Nebularine <-> Ribose 1-phosphate + Purine | cytosol | 2.4.2.1 | - | -
rxn01646_c0: N-Ribosylnicotinamide:orthophosphate ribosyltransferase | Phosphate + N-Ribosylnicotinamide -> H+ + Ribose 1-phosphate + Nicotinamide | cytosol | 2.4.2.1 | - | -
rxn01647_c0: Nicotinate D-ribonucleoside:orthophosphate ribosyltransferase | Phosphate + Nicotinate D-ribonucleoside -> H+ + Ribose 1-phosphate + Niacin | cytosol | 2.4.2.1 | - | -
rxn01649_c0: Xanthosine:orthophosphate ribosyltransferase | Phosphate + Xanthosine -> Ribose 1-phosphate + XAN | cytosol | 2.4.2.1 | - | -